Glutamate metabolism in Myroides injenensis M09 0166
Subsystem of EMBL GEMs Myroides injenensis M09 0166, a genome-scale metabolic model of Myroides injenensis M09 0166. It holds 3 reactions and 4 genes.
The model file names no subsystems; reactions are grouped by the subsystem or pathway that their identifiers have in BiGG, VMH, KEGG or MetaCyc, so a group may be only a fragment of its pathway.

reaction | equation | compartment | EC | gene rule | PMID
Glutaminase | L-Glutamine + H2O → L-Glutamate + Ammonium | periplasm | 6.3.5.5 | WP_010249899.1 or WP_010255365.1 | -
Glutamine synthetase | ATP + L-Glutamate + Ammonium → ADP + L-Glutamine + H+ + Phosphate | cytosol | 6.3.1.2 | WP_010253090.1 | -
Glutaminase | L-Glutamine + H2O → L-Glutamate + Ammonium | cytosol | 6.3.5.5 | WP_010250960.1 or WP_010255365.1 | -